One subsystem of EMBL GEMs Xanthomonas oryzae pv oryzae PXO99A, a genome-scale metabolic model of Xanthomonas oryzae pv oryzae PXO99A: 9 reactions and 10 genes.
The model file names no subsystems; reactions are grouped by the subsystem or pathway that their identifiers have in BiGG, VMH, KEGG or MetaCyc, so a group may be only a fragment of its pathway.

reaction | equation | compartment | EC | gene rule | PMID
D-serine dehydrogenase | NADP+ + D-Serine <=> 2-Aminomalonate semialdehyde + H+ + NADPH | cytosol | - | WP_011407443.1 | -
L-serine dehydrogenase | NADP+ + L-Serine <=> 2-Aminomalonate semialdehyde + H+ + NADPH | cytosol | 1.1.1.276 | WP_011407443.1 | -
Glycine hydroxymethyltransferase, reversible | L-Serine + 5,6,7,8-Tetrahydrofolate <=> Glycine + H2O + 5,10-Methylenetetrahydrofolate | cytosol | 2.1.2.1 | WP_011260263.1 | -
Glycine C-acetyltransferase | Acetyl-CoA + Glycine <=> L-2-Amino-3-oxobutanoate + CoA | cytosol | 2.3.1.37 | WP_011260125.1 | -
Glycerate kinase | ATP + (R)-Glycerate => D-Glycerate 2-phosphate + ADP + H+ | cytosol | 2.7.1.31 | WP_011260879.1 | -
Phosphoglycerate dehydrogenase | 3-Phospho-D-glycerate + NAD+ => 3-Phosphohydroxypyruvate + H+ + NADH | cytosol | 1.1.1.95 | WP_011258842.1 or WP_011260850.1 | -
Phosphoserine transaminase | 3-Phosphohydroxypyruvate + L-Glutamate => 2-Oxoglutarate + O-Phospho-L-serine | cytosol | 2.6.1.52 | WP_012444826.1 | -
L-serine deaminase | L-Serine => Ammonium + Pyruvate | cytosol | 4.3.1.19 | WP_011407691.1 or WP_041182688.1 | -
L-threonine dehydrogenase | NAD+ + L-Threonine => L-2-Amino-3-oxobutanoate + H+ + NADH | cytosol | 1.1.1.103 | WP_011409305.1 | -

Subsystem: Glycine and Serine Metabolism